Bacterial cellulose biosynthesis in Gellertiella hungarica

Class: Glycan metabolism. Proteins placed by automatic annotation (unreviewed entries).

Member: cellulose synthase (UDP-forming) (EC 2.4.1.12). Genes: GGR23_001354 (A0A7W6NKD0)
  [(1->4)-beta-D-glucosyl](n) + UDP-alpha-D-glucose = [(1->4)-beta-D-glucosyl](n+1) + UDP + H(+) [RHEA:19929]
Other members. Genes: GGR23_001355 (A0A7W6NJV3)
